Organism: Persephonella marina EX-H1. Proteins placed by automatic annotation (unreviewed entries).

Sub-pathway: UDP-N-acetyl-alpha-D-glucosamine from N-acetyl-alpha-D-glucosamine 1-phosphate
Step 1 of 1: UDP-N-acetylglucosamine diphosphorylase (EC 2.7.7.23); glucosamine-1-phosphate N-acetyltransferase (EC 2.3.1.157). Genes: glmU (PERMA_1394, C0QR66)
  N-acetyl-alpha-D-glucosamine 1-phosphate + UTP + H(+) = UDP-N-acetyl-alpha-D-glucosamine + diphosphate [RHEA:13509]
  alpha-D-glucosamine 1-phosphate + acetyl-CoA = N-acetyl-alpha-D-glucosamine 1-phosphate + CoA + H(+) [RHEA:13725]

Pathway: UDP-N-acetyl-alpha-D-glucosamine biosynthesis (nucleotide-sugar biosynthesis) in Persephonella marina EX-H1.
